One subsystem of Photobacterium_phosphoreum_S39_bc34_testmultiplegenomes (TheMEMOLab/SalmonMicrobialGenomeAtlas_SMGA), a genome-scale metabolic model of Photobacterium phosphoreum: 24 reactions and 19 genes.
The model file names no subsystems; reactions are grouped by the subsystem or pathway that their identifiers have in BiGG, VMH, KEGG or MetaCyc, so a group may be only a fragment of its pathway.

1. 5 aminolevulinate hydro lyase adding 5 aminolevulinate and cyclizing porphobilinogen forming, EC 4.2.1.24
   2 5-Amino-4-oxopentanoate -> 2 H2O + H+ + Porphobilinogen  (cytosol)
   Genes: Photobacterium_phosphoreum_S39_bc34__testmultiplegenomes.RAST.CDS.3991 or Photobacterium_phosphoreum_S39_bc34__testmultiplegenomes.RAST.CDS.1768

2. porphobilinogen 4 2 carboxyethyl 3 carboxymethylpyrrol 2 ylmethyltransferase hydrolysing, EC 2.5.1.61, 4.3.1.8
   H2O + 4 Porphobilinogen -> 4 Ammonium + Hydroxymethylbilane  (cytosol)
   Genes: Photobacterium_phosphoreum_S39_bc34__testmultiplegenomes.RAST.CDS.1760

3. Hydroxymethylbilane hydro lyasecyclizing, EC 4.2.1.75
   Hydroxymethylbilane <-> H2O + Uroporphyrinogen III  (cytosol)
   Genes: Photobacterium_phosphoreum_S39_bc34__testmultiplegenomes.RAST.CDS.1761

4. Uroporphyrinogen III carboxy lyase, EC 4.1.1.37
   4 H+ + Uroporphyrinogen III -> 4 CO2 + Coproporphyrinogen III  (cytosol)
   Genes: Photobacterium_phosphoreum_S39_bc34__testmultiplegenomes.RAST.CDS.1678

5. Coproporphyrinogen oxygen oxidoreductasedecarboxylating, EC 1.3.3.3
   2 H+ + O2 + Coproporphyrinogen III -> 2 H2O + 2 CO2 + Protoporphyrinogen IX  (cytosol)
   Genes: Photobacterium_phosphoreum_S39_bc34__testmultiplegenomes.RAST.CDS.1794

6. coproporphyrinogen III S adenosyl L methionine oxidoreductasedecarboxylating, EC 1.3.98.3, 1.3.99.22
   2 S-Adenosyl-L-methionine + Coproporphyrinogen III -> 2 CO2 + 2 L-Methionine + Protoporphyrinogen IX + 2 5'-Deoxyadenosine  (cytosol)
   Genes: Photobacterium_phosphoreum_S39_bc34__testmultiplegenomes.RAST.CDS.1734

7. ATP cobIalamin Co beta adenosyltransferase, EC 2.5.1.17
   ATP + Cob(I)alamin -> Inorganic triphosphate + Adenosylcobalamin  (cytosol)
   Genes: Photobacterium_phosphoreum_S39_bc34__testmultiplegenomes.RAST.CDS.1844 or Photobacterium_phosphoreum_S39_bc34__testmultiplegenomes.RAST.CDS.2823

8. S 4 Amino 5 oxopentanoate 4 5 aminomutase, EC 5.4.3.8
   5-Amino-4-oxopentanoate <-> L-Glutamate 1-semialdehyde  (cytosol)
   Genes: Photobacterium_phosphoreum_S39_bc34__testmultiplegenomes.RAST.CDS.1436

9. S Adenosyl L methionine uroporphyrin III C methyltransferase, EC 4.99.1.4
   2 H+ + Siroheme <-> Fe2+ + Sirohydrochlorin  (cytosol)
   Genes: Photobacterium_phosphoreum_S39_bc34__testmultiplegenomes.RAST.CDS.3535 or Photobacterium_phosphoreum_S39_bc34__testmultiplegenomes.RAST.CDS.1574

10. protoheme ferro lyase protoporphyrin forming, EC 4.99.1.1
   Fe2+ + Protoporphyrin <-> 2 H+ + Protoheme  (cytosol)
   Genes: Photobacterium_phosphoreum_S39_bc34__testmultiplegenomes.RAST.CDS.978

11. protoheme IX farnesyltransferase, EC 2.5.1.-
   H2O + Protoheme + Farnesyl diphosphate -> H+ + Diphosphate + Heme O  (cytosol)
   Genes: Photobacterium_phosphoreum_S39_bc34__testmultiplegenomes.RAST.CDS.3753 or Photobacterium_phosphoreum_S39_bc34__testmultiplegenomes.RAST.CDS.1964

12. S Adenosyl L methionine uroporphyrin III C methyltransferase, EC 1.3.1.76
   NAD+ + Dihydrosirohydrochlorin <-> 2 H+ + NADH + Sirohydrochlorin  (cytosol)
   Genes: Photobacterium_phosphoreum_S39_bc34__testmultiplegenomes.RAST.CDS.1574 or Photobacterium_phosphoreum_S39_bc34__testmultiplegenomes.RAST.CDS.3535

13. Nicotinate nucleotide dimethylbenzimidazole phospho D ribosyltransferase, EC 2.4.2.21
   Nicotinate D-ribonucleotide + 5,6-Dimethylbenzimidazole -> H+ + Nicotinate + N1-(5-Phospho-alpha-D-ribosyl)-5,6-dimethylbenzimidazole  (cytosol)
   Genes: unknown gene

14. R04594, EC 3.1.3.73
   H2O + N1-(5-Phospho-alpha-D-ribosyl)-5,6-dimethylbenzimidazole -> Phosphate + N1-(alpha-D-ribosyl)-5,6-dimethylbenzimidazole  (cytosol)
   Genes: unknown gene

15. R05223, EC 2.7.8.26
   N1-(alpha-D-ribosyl)-5,6-dimethylbenzimidazole + Adenosine-GDP-cobinamide -> H+ + GMP + Adenosylcobalamin  (cytosol)
   Genes: unknown gene

16. Uroporphyrinogen I carboxy lyase, EC 4.1.1.37
   4 H+ + Uroporphyrinogen I(8-) -> 4 CO2 + Coproporphyrinogen I  (cytosol)
   Genes: Photobacterium_phosphoreum_S39_bc34__testmultiplegenomes.RAST.CDS.1678

17. ATP cobIyrinic acid a c diamide Cobeta adenosyltransferase, EC 2.5.1.17
   ATP + H+ + Cob(I)yrinate a,c diamide -> Inorganic triphosphate + Adenosyl cobyrinate diamide  (cytosol)
   Genes: Photobacterium_phosphoreum_S39_bc34__testmultiplegenomes.RAST.CDS.1844 or Photobacterium_phosphoreum_S39_bc34__testmultiplegenomes.RAST.CDS.2823

18. R05225, EC 6.3.5.10
   4 ATP + 4 H2O + 4 L-Glutamine + Adenosyl cobyrinate diamide -> 4 H+ + 4 ADP + 4 Phosphate + 4 L-Glutamate + Adenosyl-cobyric acid  (cytosol)
   Genes: Photobacterium_phosphoreum_S39_bc34__testmultiplegenomes.RAST.CDS.3358 or Photobacterium_phosphoreum_S39_bc34__testmultiplegenomes.RAST.CDS.3357

19. adenosylcobyric acid R 1 aminopropan 2 yl phosphate ligase, EC 6.3.1.10
   ATP + Adenosyl-cobyric acid + D-1-Aminopropan-2-ol O-phosphate -> H+ + ADP + Phosphate + Adenosyl cobinamide phosphate  (cytosol)
   Genes: Photobacterium_phosphoreum_S39_bc34__testmultiplegenomes.RAST.CDS.1429

20. R05222, EC 2.7.7.62
   GTP + Adenosyl cobinamide phosphate -> H+ + Diphosphate + Adenosine-GDP-cobinamide  (cytosol)
   Genes: unknown gene

21. adenosylcobyric acid R 1 aminopropan 2 ol ligase ADP forming, EC 6.3.1.10
   ATP + Adenosyl-cobyric acid + 1-Aminopropan-2-ol -> H+ + ADP + Phosphate + Adenosyl cobinamide  (cytosol)
   Genes: Photobacterium_phosphoreum_S39_bc34__testmultiplegenomes.RAST.CDS.1429

22. R05221, EC 2.7.1.156
   ATP + Adenosyl cobinamide -> H+ + ADP + Adenosyl cobinamide phosphate  (cytosol)
   Genes: Photobacterium_phosphoreum_S39_bc34__testmultiplegenomes.RAST.CDS.762

23. R06558, EC 2.7.1.156
   GTP + Adenosyl cobinamide -> H+ + GDP + Adenosyl cobinamide phosphate  (cytosol)
   Genes: Photobacterium_phosphoreum_S39_bc34__testmultiplegenomes.RAST.CDS.762

24. ATP cobinamide Cobeta adenosyltransferase, EC 2.5.1.17
   ATP + H+ + Cobinamide -> Inorganic triphosphate + Adenosyl cobinamide  (cytosol)
   Genes: Photobacterium_phosphoreum_S39_bc34__testmultiplegenomes.RAST.CDS.1844 or Photobacterium_phosphoreum_S39_bc34__testmultiplegenomes.RAST.CDS.2823

Genes: Photobacterium_phosphoreum_S39_bc34__testmultiplegenomes.RAST.CDS.3991, Photobacterium_phosphoreum_S39_bc34__testmultiplegenomes.RAST.CDS.1768, Photobacterium_phosphoreum_S39_bc34__testmultiplegenomes.RAST.CDS.1760, Photobacterium_phosphoreum_S39_bc34__testmultiplegenomes.RAST.CDS.978, Photobacterium_phosphoreum_S39_bc34__testmultiplegenomes.RAST.CDS.1844, Photobacterium_phosphoreum_S39_bc34__testmultiplegenomes.RAST.CDS.2823, Photobacterium_phosphoreum_S39_bc34__testmultiplegenomes.RAST.CDS.1436, Photobacterium_phosphoreum_S39_bc34__testmultiplegenomes.RAST.CDS.3535, Photobacterium_phosphoreum_S39_bc34__testmultiplegenomes.RAST.CDS.1574, Photobacterium_phosphoreum_S39_bc34__testmultiplegenomes.RAST.CDS.1761, Photobacterium_phosphoreum_S39_bc34__testmultiplegenomes.RAST.CDS.1678, Photobacterium_phosphoreum_S39_bc34__testmultiplegenomes.RAST.CDS.1794, Photobacterium_phosphoreum_S39_bc34__testmultiplegenomes.RAST.CDS.762, Photobacterium_phosphoreum_S39_bc34__testmultiplegenomes.RAST.CDS.3358, Photobacterium_phosphoreum_S39_bc34__testmultiplegenomes.RAST.CDS.3357, Photobacterium_phosphoreum_S39_bc34__testmultiplegenomes.RAST.CDS.1429, Photobacterium_phosphoreum_S39_bc34__testmultiplegenomes.RAST.CDS.1734, Photobacterium_phosphoreum_S39_bc34__testmultiplegenomes.RAST.CDS.3753, Photobacterium_phosphoreum_S39_bc34__testmultiplegenomes.RAST.CDS.1964

Subsystem: Porphyrin and chlorophyll metabolism